Glycine biosynthesis in Streptomyces marianii

Class: Amino-acid biosynthesis. Proteins placed by automatic annotation (unreviewed entries).

Sub-pathway: glycine from L-serine
Step 1 of 1: glycine hydroxymethyltransferase (EC 2.1.2.1). Genes: glyA (FEF34_11110, A0A5R9E170), glyA (FEF34_11575, A0A5R9E194), glyA (FEF34_14475, A0A5R9EIE5)
  (6R)-5,10-methylene-5,6,7,8-tetrahydrofolate + glycine + H2O = (6S)-5,6,7,8-tetrahydrofolate + L-serine [RHEA:15481]
